Paenibacillus polymyxa M1
=========================

Carbohydrate-active enzymes of this genome, by CAZy family (locus or protein name [GenBank protein]).
Taxonomy ID: 1052684
Lineage: cellular organisms; Bacteria; Bacillati; Bacillota; Bacilli; Caryophanales; Paenibacillaceae; Paenibacillus; Paenibacillus polymyxa
Glycoside Hydrolases (GH) in 126 proteins; GlycosylTransferases (GT) in 67 proteins; Polysaccharide Lyases (PL) in 10 proteins; Carbohydrate Esterases (CE) in 22 proteins; Carbohydrate-Binding Modules (CBM) in 38 proteins

GH1
  PPM_2221 (Bgla1) [CCC85158.1]
  PPM_1611 (Bglh1) [CCC84548.1]
  PPM_3914 (Bgla7) [CCI70723.1]
  PPM_4291 (BgL) [CCI71100.1]
  PPM_4158 (Bglh7) [CCI70967.1]
  PPM_3930 (Bglh5) [CCI70739.1]
  PPM_4024 (CelH) [CCI70833.1]
  PPM_4883 (YdhP) [CCI71690.1]
  PPM_3609 (Bglh3) (fragment) [CCI70418.1]
  PPM_3610 (Bgla5) (fragment) [CCI70419.1]
GH2
  PPM_0616 (M1-797) [CCC83553.1]
  PPM_0265 (Lacz1) [CCC83202.1]
  PPM_1780 (BmnA) [CCC84717.1]
  PPM_2435 (GusB) [CCC85372.1]
GH3
  PPM_0898 (BglB) [CCC83835.1]
  PPM_1040 (Bglc1) [CCC83977.1]
  PPM_0334 (BglX) [CCC83271.1]
GH3+CBM6
  PPM_4730 (M1_5171) [CCI71537.1]
GH4
  PPM_0981 (Mela7) [CCC83918.1]
  PPM_0958 (Mela5) [CCC83895.1]
  PPM_3953 (CelF) [CCI70762.1]
GH5
  PPM_2417 (CelE1) [CCC85354.1]
  PPM_0613 (Mana3) [CCC83550.1]
  PPM_3722 (CelA3) [CCI70531.1]
GH5+CBM3
  PPM_3757 (Bglc5) [CCI70566.1]
GH5+CBM46
  PPM_5029 (CelC) [CCI71836.1]
GH5+CBM59
  PPM_2317 (Cela1) [CCC85254.1]
GH6+CBM3
  PPM_0982 [CCC83919.1]
GH10
  PPM_4985 (Xynb3) [CCI71792.1]
  PPM_4829 (Xyna7) (fragment) [CCI71636.1]
GH11
  PPM_1014 (fragment) [CCC83951.1]
  PPM_4395 (XlnB) [CCI71203.1]
GH13
  PPM_0433 (MalL) [CCC83370.1]
  PPM_2305 (AmyY) [CCC85242.1]
  PPM_0627 (TreC) [CCC83564.1]
  PPM_4819 (AmyL) [CCI71626.1]
GH14+CBM25+CBM25+GH13
  PPM_4861 (Amyb7) [CCI71668.1]
GH16
  PPM_2374 (ExoK) [CCC85311.1]
  PPM_2255 (Bgla3) [CCC85192.1]
  PPM_2346 (M1_2648) (short fragment) [CCC85283.1]
GH18
  PPM_1434 (Ydhd3) [CCC84371.1]
  PPM_0411 (Ydhd1) [CCC83348.1]
  PPM_4203 (ChiA) [CCI71012.1]
GH23
  PPM_1588 (SlT) [CCC84525.1]
  PPM_p0212 (YddH) [CCC86362.1]
  PPM_3383 (YjbJ) [CCI70192.1]
GH24
  PPM_0599 [CCC83536.1]
GH25
  PPM_1073 (Acm1) [CCC84010.1]
  PPM_2623 [CCC85560.1]
  PPM_3247 (Acm3) [CCI70056.1]
GH26
  PPM_1107 (Mana5) [CCC84044.1]
  PPM_0459 (Ydht1) [CCC83396.1]
  PPM_3238 (Ydht3) [CCI70047.1]
GH27
  PPM_2208 (M1_2499) [CCC85145.1]
GH28
  PPM_3253 (PicA) [CCI70062.1]
GH30
  PPM_0899 (Srfj3) [CCC83836.1]
  PPM_0644 (Srfj1) [CCC83581.1]
GH31
  PPM_1796 (GaA) [CCC84733.1]
GH32
  PPM_2438 (Scrb2) [CCC85375.1]
  PPM_0313 (Scrb3) [CCC83250.1]
  PPM_2439 (Sacc5) [CCC85376.1]
  PPM_0699 (Sacc3) [CCC83636.1]
  PPM_0969 (Sacc1) [CCC83906.1]
  PPM_2381 (CscA) [CCC85318.1]
  PPM_1041 (SacA) [CCC83978.1]
  PPM_4390 (Scrb5) [CCI71198.1]
GH35
  PPM_0612 (Xylr1) [CCC83549.1]
GH36
  PPM_2298 (Mela9) [CCC85235.1]
  PPM_0551 (Mela1) [CCC83488.1]
  PPM_0727 (Mela3) [CCC83664.1]
  PPM_2475 (RafA) [CCC85412.1]
GH42
  PPM_1830 (PbG) [CCC84767.1]
  PPM_3198 (LacA) [CCC86135.1]
  PPM_0660 (Lacz3) [CCC83597.1]
GH43
  PPM_1764 (Yxia3) [CCC84701.1]
  PPM_0818 (AbnA) [CCC83755.1]
  PPM_0319 (Yxia1) [CCC83256.1]
  PPM_1765 (Abf2) [CCC84702.1]
  PPM_4828 (Xylb3) (fragment) [CCI71635.1]
  PPM_4814 (Yxia5) [CCI71621.1]
  PPM_4881 (M1_5329) [CCI71688.1]
GH43+CBM13
  PPM_1431 (PagaT) [CCC84368.1]
GH43+CBM6+CBM36
  PPM_2373 (Xynd3) [CCC85310.1]
GH43+CBM91
  PPM_3250 (Xynb1) [CCI70059.1]
GH44+CBM35+GH26+CBM3
  PPM_4528 (Cela7) [CCI71335.1]
GH46
  PPM_3647 (CsN) [CCI70456.1]
GH48+CBM3
  PPM_2277 (Bglc3) [CCC85214.1]
GH51
  PPM_0344 (AbfA) [CCC83281.1]
  PPM_0251 (AraF) [CCC83188.1]
  PPM_3074 (XsA) [CCC86011.1]
GH52
  PPM_4859 (Xyla5) [CCI71666.1]
GH53
  PPM_3197 (GanA) [CCC86134.1]
GH65
  PPM_0285 (YvdK) [CCC83222.1]
GH67
  PPM_4860 (AguA) [CCI71667.1]
GH68
  PPM_0698 (SacB) [CCC83635.1]
GH74+CBM3
  PPM_2561 (CelZ) [CCC85498.1]
GH78
  PPM_3594 (RamA) [CCI70403.1]
GH81+CBM56
  PPM_4360 (Dse4) (fragment) [CCI71169.1]
GH84
  PPM_0365 (HyL) [CCC83302.1]
GH88
  PPM_2109 (UgL) [CCC85046.1]
GH94
  PPM_0333 (Chvb1) [CCC83270.1]
  PPM_2272 (Chvb3) [CCC85209.1]
GH95
  PPM_4292 (M1_4711) [CCI71101.1]
GH105
  PPM_0843 (Yesr3) [CCC83780.1]
  PPM_0757 (Yesr1) [CCC83694.1]
  PPM_4874 (YteR) [CCI71681.1]
GH112
  PPM_0844 (M1-1040) [CCC83781.1]
GH115
  PPM_2334 (M1_2634) [CCC85271.1]
GH127
  PPM_0254 [CCC83191.1]
GH130
  PPM_4807 (Unk1) [CCI71614.1]
  PPM_4802 (M1_5246) [CCI71609.1]
GH140
  PPM_4167 (M1_4578) [CCI70976.1]
  PPM_4017 (M1_4417) [CCI70826.1]
GH146
  PPM_0260 (M1-419) [CCC83197.1]
GHnc
  PPM_0851 (M1-1047) [CCC83788.1]
GT1
  PPM_4377 (YojK) [CCI71186.1]
  PPM_4389 (YdhE) [CCI71197.1]
GT2
  PPM_2699 (M1_3029) [CCC85636.1]
  PPM_1544 (M1_1792) [CCC84481.1]
  PPM_1332 (EpsG) [CCC84269.1]
  PPM_1100 (WaaE) [CCC84037.1]
  PPM_0351 (YkcC) [CCC83288.1]
  PPM_2155 (Rfbc1) [CCC85092.1]
  PPM_1095 (ExoM) [CCC84032.1]
  PPM_0241 [CCC83178.1]
  PPM_2156 [CCC85093.1]
  PPM_3968 (M1_4366) [CCI70777.1]
  PPM_4030 (GgaB) [CCI70839.1]
  PPM_4041 (M1_4441) [CCI70850.1]
  PPM_4569 (HyaD) [CCI71376.1]
  PPM_4044 (M1_4444) [CCI70853.1]
  PPM_4542 (Ara4fN) [CCI71349.1]
  PPM_4029 (M1_4429) [CCI70838.1]
  PPM_4307 (M1_4727) [CCI71116.1]
  PPM_3944 (DgtA) [CCI70753.1]
  PPM_3941 (KfoC) [CCI70750.1]
  PPM_4570 (OgT) [CCI71377.1]
  PPM_4543 (Atcs1c4) [CCI71350.1]
  PPM_4043 (M1_4443) [CCI70852.1]
  PPM_4306 (Galnac-t11) [CCI71115.1]
  PPM_4028 (M1_4428) [CCI70837.1]
  PPM_4494 (Galnac-t15) [CCI71301.1]
  PPM_4045 (M1_4445) [CCI70854.1]
  PPM_4495 (M1_4926) [CCI71302.1]
  PPM_4501 (Ycbb3) [CCI71308.1]
  PPM_4505 (M1_4937) [CCI71312.1]
GT4
  PPM_1732 (Glga1) [CCC84669.1]
  PPM_1103 (Rfag1) [CCC84040.1]
  PPM_1102 (M1_1318) [CCC84039.1]
  PPM_1101 (HepB) [CCC84038.1]
  PPM_2199 (PigA) [CCC85136.1]
  PPM_1784 (M1_2049) [CCC84721.1]
  PPM_1119 (Lpg2) [CCC84056.1]
  PPM_1120 (Rfag3) [CCC84057.1]
  PPM_2906 (YpjH) [CCC85843.1]
  PPM_3942 (M1_4339) [CCI70751.1]
  PPM_4050 (YtcC) [CCI70859.1]
  PPM_4013 (fragment) [CCI70822.1]
  PPM_4027 (Rfag5) [CCI70836.1]
  PPM_4035 (M1_4435) [CCI70844.1]
  PPM_4504 (WbbX) [CCI71311.1]
GT5
  PPM_2581 (Glga3) [CCC85518.1]
GT26
  PPM_1121 (WecG) [CCC84058.1]
  PPM_1097 (Taga1) [CCC84034.1]
  PPM_4599 (Taga3) [CCI71406.1]
GT28
  PPM_2450 (Ugtp5) [CCC85387.1]
  PPM_0574 (Ugtp1) [CCC83511.1]
  PPM_0520 (Murg1) [CCC83457.1]
  PPM_1330 (YpfP) [CCC84267.1]
  PPM_2448 (Ugtp3) [CCC85385.1]
  PPM_3355 (Murg3) [CCI70164.1]
GT35
  PPM_2071 (MalP) [CCC85008.1]
GT51
  PPM_2808 (PbpF) [CCC85745.1]
  PPM_3163 (Pdpf3) [CCC86100.1]
  PPM_0113 [CCC83050.1]
  PPM_3086 [CCC86023.1]
GT119
  PPM_3356 (Ftsw3) [CCI70165.1]
  PPM_3152 (Ftsw1) [CCC86089.1]
  PPM_4636 (RodA) [CCI71443.1]
GT121
  PPM_1096 (M1_1314) [CCC84033.1]
GTnc+GT2
  PPM_1545 (M1_1793) [CCC84482.1]
PL1
  PPM_1351 (PelB) [CCC84288.1]
  PPM_3731 (Pel1) [CCI70540.1]
PL1+CBM108+CE8
  PPM_4378 (Pel3) [CCI71187.1]
PL3
  PPM_0875 (YvpA) [CCC83812.1]
PL9
  PPM_2461 (YwoF) [CCC85398.1]
  PPM_4872 (PelL) [CCI71679.1]
PL10
  PPM_1570 (PelE) [CCC84507.1]
PL11
  PPM_0964 (YesW) [CCC83901.1]
  PPM_0906 (M1_1103) [CCC83843.1]
PL33
  PPM_2107 (M1_2391) [CCC85044.1]
CE2
  PPM_3974 (Cele3) [CCI70783.1]
CE4
  PPM_1670 (Nodb1) [CCC84607.1]
  PPM_1939 (YlxY) [CCC84876.1]
  PPM_1167 (PdaC) [CCC84104.1]
  PPM_2575 (PdaA) [CCC85512.1]
  PPM_0434 (M1-604) [CCC83371.1]
  PPM_2449 (M1_2762) [CCC85386.1]
  PPM_4875 (Nodb3) [CCI71682.1]
  PPM_3813 (Cda2) [CCI70622.1]
  PPM_4416 (PdaB) [CCI71223.1]
  PPM_4169 (Xyna5) (fragment) [CCI70978.1]
CE4+CBM36
  PPM_1013 (Cda1) [CCC83950.1]
CE7
  PPM_3754 (Cah3) [CCI70563.1]
  PPM_4801 (Cah5) [CCI71608.1]
CE8
  PPM_3251 (Pme2) [CCI70060.1]
CE9
  PPM_4001 (NagA) [CCI70810.1]
CE12
  PPM_1312 (YesY) [CCC84249.1]
  PPM_2170 (M1_2458) [CCC85107.1]
  PPM_0756 (Yest1) [CCC83693.1]
  PPM_3259 (Yest3) [CCI70068.1]
CE14
  PPM_2907 (YpjG) [CCC85844.1]
CBM13
  PPM_2347 (AaG) [CCC85284.1]
CBM16
  PPM_3671 (GalA) [CCI70480.1]
CBM22+CBM22+GH10
  PPM_4830 (Xyna3) (fragment) [CCI71637.1]
CBM26+GH13
  PPM_2862 (Aml1) [CCC85799.1]
CBM32
  PPM_0636 (Xynx1) [CCC83573.1]
CBM32+CBM13+GH5
  PPM_2466 (CelN) [CCC85403.1]
CBM34+GH13
  PPM_0447 (NplT) [CCC83384.1]
CBM35+CBM35+GH26
  PPM_0557 (ManB) [CCC83494.1]
CBM36
  PPM_2345 (fragment) [CCC85282.1]
CBM38+CBM38+GH32+CBM38
  PPM_2437 (Scrb1) [CCC85374.1]
CBM48+GH13
  PPM_2582 (GlgB) [CCC85519.1]
CBM48+GH13+CBM41
  PPM_3784 (PulA) [CCI70593.1]
CBM50
  PPM_2576 (YocH) [CCC85513.1]
  PPM_1052 (SasH) [CCC83989.1]
  PPM_1062 (XkdP) [CCC83999.1]
  PPM_5037 (M1_5493) [CCI71844.1]
CBM50+CBM50
  PPM_3868 (Sec16) [CCI70677.1]
CBM63
  PPM_3470 (YoaJ) [CCI70279.1]
CBM66+CBM66+GH32+CBM66
  PPM_0970 (Sacc2) [CCC83907.1]